Nicotinate and nicotinamide metabolism - Pseudomonas cannabina pv. alisalensis
KEGG pathway pcab00760
Organism: Pseudomonas cannabina pv. alisalensis (Prokaryotes > Bacteria > other Gammaproteobacteria > Pseudomonas)
Projected from a reference pathway through KEGG orthologs, so not all of it need apply to this organism.
Class: Metabolism > Metabolism of cofactors and vitamins

NAD biosynthesis, aspartate => quinolinate => NAD (module M00115, complete in this genome):
1) L-Aspartate => Iminoaspartate. L-Aspartate + Oxygen <=> Iminoaspartate + Hydrogen peroxide (R00481, EC 1.4.3.16). Catalysed by L-aspartate oxidase: nadB (JGS08_20470).
2) Iminoaspartate => Quinolinate. Quinolinate + 2 H2O + Orthophosphate <=> Iminoaspartate + Glycerone phosphate (R04292, EC 2.5.1.72). Catalysed by quinolinate synthase: nadA (JGS08_08510).
3) Quinolinate => Nicotinate D-ribonucleotide. Nicotinate D-ribonucleotide + Diphosphate + CO2 <=> Quinolinate + 5-Phospho-alpha-D-ribose 1-diphosphate (R03348, EC 2.4.2.19). Catalysed by nicotinate-nucleotide pyrophosphorylase (carboxylating): JGS08_04335.
4) Nicotinate D-ribonucleotide <=> Deamino-NAD+. ATP + Nicotinate D-ribonucleotide <=> Diphosphate + Deamino-NAD+ (R03005, EC 2.7.7.18). Catalysed by nicotinate-nucleotide adenylyltransferase: nadD (JGS08_23050).
5) Deamino-NAD+ => NAD+. ATP + Deamino-NAD+ + Ammonia <=> AMP + Diphosphate + NAD+ (R00189, EC 6.3.1.5). Catalysed by NAD+ synthase: nadE (JGS08_23515).

Further reactions:
* Succinate semialdehyde => Succinate. Succinate semialdehyde + NAD+ + H2O <=> Succinate + NADH + H+ (R00713, EC 1.2.1.16, 1.2.1.24). Catalysed by succinate-semialdehyde dehydrogenase / glutarate-semialdehyde dehydrogenase: gabD (JGS08_00530), JGS08_14170, JGS08_25270; succinate-semialdehyde dehydrogenase: JGS08_14260.
* Succinate semialdehyde => Succinate. Succinate semialdehyde + NADP+ + H2O <=> Succinate + NADPH + H+ (R00714, EC 1.2.1.16, 1.2.1.79). Catalysed by succinate-semialdehyde dehydrogenase / glutarate-semialdehyde dehydrogenase: gabD, JGS08_14170, JGS08_25270; succinate-semialdehyde dehydrogenase: JGS08_14260.
* Nicotinate D-ribonucleotide <=> Nicotinate. Nicotinate D-ribonucleotide + Diphosphate + ADP + Orthophosphate <=> Nicotinate + 5-Phospho-alpha-D-ribose 1-diphosphate + ATP + H2O + H+ (R01724, EC 6.3.4.21). Catalysed by nicotinate phosphoribosyltransferase: pncB (JGS08_23510).
* Nicotinate D-ribonucleotide => Nicotinate D-ribonucleoside. Nicotinate D-ribonucleotide + H2O <=> Nicotinate D-ribonucleoside + Orthophosphate (R03346, EC 3.1.3.5). Catalysed by 5'-nucleotidase: JGS08_16495; 5'/3'-nucleotidase: surE (JGS08_07765).
* Deamino-NAD+ => Nicotinate D-ribonucleotide. Deamino-NAD+ + H2O <=> AMP + Nicotinate D-ribonucleotide (R03004, EC 3.6.1.22, 3.6.1.9). Catalysed by NAD+ diphosphatase: nudC (JGS08_13965); nucleoside triphosphate diphosphatase: mazG (JGS08_06280).
* Nicotinamide => Nicotinate. Nicotinamide + H2O <=> Nicotinate + Ammonia (R01268, EC 3.5.1.19). Catalysed by nicotinamidase/pyrazinamidase: pncA (JGS08_11285).
* NAD+ => Nicotinamide D-ribonucleotide. NAD+ + H2O <=> AMP + Nicotinamide D-ribonucleotide (R00103, EC 3.6.1.22, 3.6.1.9). Catalysed by NAD+ diphosphatase: nudC; nucleoside triphosphate diphosphatase: mazG.
* Nicotinamide D-ribonucleotide <=> NAD+. ATP + Nicotinamide D-ribonucleotide <=> Diphosphate + NAD+ (R00137, EC 2.7.7.18). Catalysed by nicotinate-nucleotide adenylyltransferase: nadD.
* NAD+ => NADP+. ATP + NAD+ <=> ADP + NADP+ (R00104, EC 2.7.1.23). Catalysed by NAD+ kinase: JGS08_09190.
* NAD+ <=> NADP+. NADPH + NAD+ <=> NADP+ + NADH (R00112, EC 1.6.1.1). Catalysed by NAD(P) transhydrogenase: sthA (JGS08_17330).
* NAD+ => Nicotinamide. NAD+ + Histone N6-acetyl-L-lysine + H2O <=> Nicotinamide + Histone-L-lysine + O-Acetyl-ADP-ribose + H+ (R10633, EC 2.3.1.286). Catalysed by NAD-dependent protein deacetylase/lipoamidase: JGS08_02530, JGS08_06325, JGS08_26680.
* NAD+ => Nicotinamide. NAD+ + Protein N6-acetyl-L-lysine + H2O <=> Nicotinamide + Protein lysine + O-Acetyl-ADP-ribose + H+ (R10634, EC 2.3.1.286). Catalysed by NAD-dependent protein deacetylase/lipoamidase: JGS08_02530, JGS08_06325, JGS08_26680.
* NAD+ <=> NADP+. NADPH + NAD+ + H+ <=> NADP+ + NADH + H+ (R13176, EC 7.1.1.1). Catalysed by proton-translocating NAD(P)+ transhydrogenase subunit alpha: JGS08_26115, JGS08_26120; proton-translocating NAD(P)+ transhydrogenase subunit beta: JGS08_26125.
* Nicotinamide D-ribonucleotide => Nicotinate D-ribonucleotide. Nicotinamide D-ribonucleotide + H2O <=> Nicotinate D-ribonucleotide + Ammonia (R02322, EC 3.5.1.42). Catalysed by nicotinamide-nucleotide amidase: JGS08_07800.
* Nicotinamide D-ribonucleotide => Nicotinamide-beta-riboside. Nicotinamide D-ribonucleotide + H2O <=> Nicotinamide-beta-riboside + Orthophosphate (R02323, EC 3.1.3.5). Catalysed by 5'-nucleotidase: JGS08_16495; 5'/3'-nucleotidase: surE.

Compounds on the reference map, across all species:
NAD+; NADP+; Pyruvate; Succinate; L-Aspartate; Glycerone phosphate; Fumarate; Nicotinamide; Propanoate; Succinate semialdehyde; Nicotinate; 4-Aminobutanoate; Nicotinamide D-ribonucleotide; Nicotine; Deamino-NAD+; 2,3-Dimethylmaleate; 6-Hydroxynicotinate; (S)-6-Hydroxynicotine; 2,5-Dihydroxypyridine; Nicotinate D-ribonucleotide; 6-Hydroxypseudooxynicotine; Maleic acid; Maleamate; Methylitaconate; 1-Methylnicotinamide; 2-Methyleneglutarate; (R)-6-Hydroxynicotine; 2,6-Dihydroxypyridine; Nicotinamide-beta-riboside; 2,3,6-Trihydroxypyridine; (2R,3S)-2,3-Dimethylmalate; Quinolinate; 6-Oxo-1,4,5,6-tetrahydronicotinate; Nicotinurate; Iminoaspartate; Nicotinate D-ribonucleoside; N1-Methyl-2-pyridone-5-carboxamide; N1-Methyl-4-pyridone-5-carboxamide; 1-Methylpyrrolinium; 2,6-Dihydroxynicotinate; 2,6-Dihydroxypseudooxynicotine; 4-Methylaminobutyrate; 2,6-Dihydroxy-N-methylmyosmine; Blue pigment; 2-Formylglutarate; (R)-Nicotine; (S)-2-(Hydroxymethyl)glutarate; N-Formylmaleamic acid; 4-Oxo-1-(3-pyridyl)-1-butanone; 3-Succinoylpyridine; 6-Hydroxy-3-succinoylpyridine; Pseudooxynicotine; 3,3'-Bipyridine-2,2',5,5',6,6'-hexol; 5-(N-Methyl-4,5-dihydro-1H-pyrrol-2-yl)pyridin-2-ol; N-Methylmyosmine

Modules complete in this genome:
* NAD biosynthesis, aspartate => quinolinate => NAD (M00115)

Related pathways:
* Citrate cycle (TCA cycle); Alanine, aspartate and glutamate metabolism; Tryptophan metabolism; Pyruvate metabolism; C5-Branched dibasic acid metabolism
